L-methionine biosynthesis via de novo pathway in Ancylobacter tetraedralis

Class: Amino-acid biosynthesis. Proteins placed by automatic annotation (unreviewed entries).

Sub-pathway: L-homocysteine from O-succinyl-L-homoserine
Step 1 of 1. Genes: metZ (FHS55_003746, A0A839ZEQ7)
  O-succinyl-L-homoserine + hydrogen sulfide = L-homocysteine + succinate [RHEA:27826]

Sub-pathway: L-homoserine from L-aspartate
Step 1 of 3: aspartate kinase (EC 2.7.2.4). Genes: FHS55_002819 (A0A839ZBX0)
  L-aspartate + ATP = 4-phospho-L-aspartate + ADP [RHEA:23776]
Step 2 of 3: aspartate-semialdehyde dehydrogenase (EC 1.2.1.11). Genes: asd (FHS55_002908, A0A839ZC78)
  L-aspartate 4-semialdehyde + phosphate + NADP(+) = 4-phospho-L-aspartate + NADPH + H(+) [RHEA:24284]

Sub-pathway: L-methionine from L-homocysteine (MetH route)
Step 1 of 1: methionine synthase (EC 2.1.1.13). Genes: FHS55_002709 (A0A839ZBD9)
  (6S)-5-methyl-5,6,7,8-tetrahydrofolate + L-homocysteine = (6S)-5,6,7,8-tetrahydrofolate + L-methionine [RHEA:11172]

Sub-pathway: O-acetyl-L-homoserine from L-homoserine
Step 1 of 1: homoserine O-acetyltransferase (EC 2.3.1.31). Genes: metXA (FHS55_001117, A0A839Z4G8)
  L-homoserine + acetyl-CoA = O-acetyl-L-homoserine + CoA [RHEA:13701]

Not placed at a step:
Other members. Genes: FHS55_001826 (A0A839Z9K6)
